Organism: Homo sapiens
Evidence: text mining, prediction, high-throughput screens or automatic expansion of pathway diagrams; not curated as such by hand

Text-mined or predicted regulation:
- Transcription factors without a cited paper, each regulates transcription of [this gene product]: EGR1 [ENCODE-proximal, PAZAR, DoRothEA confidence D]; ELF1 [ENCODE-proximal]; ETS1 [HOCOMOCO, PAZAR, DoRothEA confidence C]; HNF4A, SPI1, TFAP2C [PAZAR, DoRothEA confidence D]

Intercellular roles and location: intracellular

Target: RTF2
Identifier: Q9BY42
Protein name: Replication termination factor 2